Caprolactam degradation - Herbaspirillum hiltneri
KEGG pathway hht00930
Organism: Herbaspirillum hiltneri (Prokaryotes > Bacteria > Betaproteobacteria > Herbaspirillum)
Genes are placed on KEGG's reference pathway by orthology. The organism may not use every step.
Class: Metabolism > Xenobiotics biodegradation and metabolism

Reactions:
epsilon-Caprolactone => 6-Hydroxyhexanoic acid. epsilon-Caprolactone + H2O <=> 6-Hydroxyhexanoic acid (R03751, EC 3.1.1.17). Catalysed by gluconolactonase: F506_22205.
Adipyl-CoA => 5-Carboxy-2-pentenoyl-CoA. Adipyl-CoA + FAD <=> 5-Carboxy-2-pentenoyl-CoA + FADH2 (R06943, EC 1.3.99.-). Catalysed by acyl-CoA dehydrogenase: F506_01530.
5-Carboxy-2-pentenoyl-CoA => (3S)-3-Hydroxyadipyl-CoA. 5-Carboxy-2-pentenoyl-CoA + H2O <=> (3S)-3-Hydroxyadipyl-CoA (R06942, EC 4.2.1.17). Catalysed by enoyl-CoA hydratase: F506_01975.

Compounds on the reference map, across all species:
Cyclohexanone; Cyclohexylamine; Cyclohexanol; 2-Hydroxycyclohexan-1-one; N-(6-Aminohexanoyl)-6-aminohexanoate; epsilon-Caprolactone; 3-Oxoadipyl-CoA; 6-Aminohexanoate; Cyclohexylsulfamate; 6-Hydroxyhexan-6-olide; trans-1,2-Cyclohexanediol; 1,8-Diazacyclotetradecane-2,9-dione; Adipate semialdehyde; 6-Hydroxyhexanoic acid; Adipate; Cyclohexane-1,2-dione; epsilon-Caprolactam; Cyclohexane; N-Cyclohexylformamide; Cyclohexyl isocyanide; cis-1,2-Cyclohexanediol; Adipyl-CoA; 5-Carboxy-2-pentenoyl-CoA; (3S)-3-Hydroxyadipyl-CoA; [N-(6-Aminohexanoyl)]n; 6-Aminohexanoate cyclic oligomer

Related pathways:
Benzoate degradation
